Organism: Leptosomus discolor. Proteins placed by automatic annotation (unreviewed entries).

Sub-pathway: AMP from adenine
Step 1 of 1: adenine phosphoribosyltransferase (EC 2.4.2.7). Genes: N330_11049 (A0A091Q2U8)
  AMP + diphosphate = 5-phospho-alpha-D-ribose 1-diphosphate + adenine [RHEA:16609]

Pathway: AMP biosynthesis via salvage pathway (purine metabolism) in Leptosomus discolor.
